Xylogalacturonan biosynthesis

Organism: Oryza glaberrima
Source: Plant Reactome R-OGL-5655010; GO: xylogalacturonan metabolic process (GO:0010398)

Inferred computationally, by protein orthology, from the curated rice pathway; names of forms and residue numbers follow that pathway's proteins.

Parent pathway: Carbohydrate metabolism

Steps:

1. homogalacturonan + UDP-xyl => xylogalacturonan + UDP
homogalacturonan + UDP-Xyl → xylogalacturonan + UDP
Takes place in: Golgi lumen
Enzyme or catalyst: LOC127779506, UDP-xylosyltransferase activity
Where:
  UDP-Xyl = UDP-alpha-D-xylose(2-)

Participating genes (1): LOC127779506